Organism: Magnetofaba australis IT-1. Proteins placed by automatic annotation (unreviewed entries).

Sub-pathway: (S)-tetrahydrodipicolinate from L-aspartate
Step 2 of 4: aspartate-semialdehyde dehydrogenase (EC 1.2.1.11). Genes: asd (MAIT1_03248, A0A1Y2K6D1)
  L-aspartate 4-semialdehyde + phosphate + NADP(+) = 4-phospho-L-aspartate + NADPH + H(+) [RHEA:24284]
Step 3 of 4: 4-hydroxy-tetrahydrodipicolinate synthase (EC 4.3.3.7). Genes: dapA (MAIT1_00421, A0A1Y2JYQ2)
  L-aspartate 4-semialdehyde + pyruvate = (2S,4S)-4-hydroxy-2,3,4,5-tetrahydrodipicolinate + H2O + H(+) [RHEA:34171]
Step 4 of 4: 4-hydroxy-tetrahydrodipicolinate reductase (EC 1.17.1.8). Genes: dapB (MAIT1_01896, A0A1Y2K1E3)
  (S)-2,3,4,5-tetrahydrodipicolinate + NADP(+) + H2O = (2S,4S)-4-hydroxy-2,3,4,5-tetrahydrodipicolinate + NADPH + H(+) [RHEA:35331]
  (S)-2,3,4,5-tetrahydrodipicolinate + NAD(+) + H2O = (2S,4S)-4-hydroxy-2,3,4,5-tetrahydrodipicolinate + NADH + H(+) [RHEA:35323]

Sub-pathway: L-lysine from DL-2,6-diaminopimelate
Step 1 of 1: diaminopimelate decarboxylase (EC 4.1.1.20). Genes: lysA (MAIT1_01084, A0A1Y2K731)
  meso-2,6-diaminopimelate + H(+) = L-lysine + CO2 [RHEA:15101]

Sub-pathway: LL-2,6-diaminopimelate from (S)-tetrahydrodipicolinate (succinylase route)
Step 1 of 3: 2,3,4,5-tetrahydropyridine-2,6-dicarboxylate N-succinyltransferase (EC 2.3.1.117). Genes: dapD (MAIT1_01021, A0A1Y2K3V1)
  (S)-2,3,4,5-tetrahydrodipicolinate + succinyl-CoA + H2O = (S)-2-succinylamino-6-oxoheptanedioate + CoA [RHEA:17325]
Step 3 of 3: succinyl-diaminopimelate desuccinylase (EC 3.5.1.18). Genes: dapE (MAIT1_01018, A0A1Y2K3I8)
  N-succinyl-(2S,6S)-2,6-diaminopimelate + H2O = (2S,6S)-2,6-diaminopimelate + succinate [RHEA:22608]

Pathway: L-lysine biosynthesis via DAP pathway (amino-acid biosynthesis) in Magnetofaba australis IT-1.
